CDP-diacylglycerol biosynthesis in Anhinga anhinga

Class: Phospholipid metabolism. Proteins placed by automatic annotation (unreviewed entries).

Sub-pathway: CDP-diacylglycerol from sn-glycerol 3-phosphate
Step 3 of 3: phosphatidate cytidylyltransferase (EC 2.7.7.41). Genes: Cds1 (ANHANH_R09573, A0A851Q9D0)
  a 1,2-diacyl-sn-glycero-3-phosphate + CTP + H(+) = a CDP-1,2-diacyl-sn-glycerol + diphosphate [RHEA:16229]
  1,2-di-(5Z,8Z,11Z,14Z)-eicosatetraenoyl-sn-glycero-3-phosphate + CTP + H(+) = 1,2-di-(5Z,8Z,11Z,14Z-eicosatetraenoyl)-sn-glycero-3-cytidine-5'-diphosphate + diphosphate [RHEA:45656]
  1-octadecanoyl-2-(9Z-octadecenoyl)-sn-glycero-3-phosphate + CTP + H(+) = 1-octadecanoyl-2-(9Z-octadecenoyl)-sn-glycero-3-cytidine-5'-diphosphate + diphosphate [RHEA:45664]
  1-octadecanoyl-2-(9Z,12Z-octadecadienoyl)-sn-glycero-3-phosphate + CTP + H(+) = 1-octadecanoyl-2-(9Z,12Z-octadecadienoyl)-sn-glycero-3-cytidine-5'-diphosphate + diphosphate [RHEA:45660]
  1-octadecanoyl-2-(5Z,8Z,11Z,14Z-eicosatetraenoyl)-sn-glycero-3-phosphate + CTP + H(+) = 1-octadecanoyl-2-(5Z,8Z,11Z,14Z-eicosatetraenoyl)-sn-glycero-3-cytidine-5'-diphosphate + diphosphate [RHEA:45648]
  1,2-di-(9Z,12Z-octadecadienoyl)-sn-glycero-3-phosphate + CTP + H(+) = 1,2-di-(9Z,12Z-octadecadienoyl)-sn-glycero-3-cytidine-5'-diphosphate + diphosphate [RHEA:45672]
  1-hexadecanoyl-2-(5Z,8Z,11Z,14Z-eicosatetraenoyl)-sn-glycero-3-phosphate + CTP + H(+) = 1-hexadecanoyl-2-(5Z,8Z,11Z,14Z-eicosatetraenoyl)-sn-glycero-3-cytidine-5'-diphosphate + diphosphate [RHEA:45652]
  1-octadecanoyl-2-(4Z,7Z,10Z,13Z,16Z,19Z-docosahexaenoyl)-sn-glycero-3-phosphate + CTP + H(+) = 1-octadecanoyl-2-(4Z,7Z,10Z,13Z,16Z,19Z-docosahexaenoyl)-sn-glycero-3-cytidine-5'-diphosphate + diphosphate [RHEA:45668]
  1,2-di-(9Z-octadecenoyl)-sn-glycero-3-phosphate + CTP + H(+) = 1,2-di-(9Z-octadecenoyl)-sn-glycero-3-cytidine-5'-diphosphate + diphosphate [RHEA:45676]
Step 3 of 3: phosphatidate cytidylyltransferase (EC 2.7.7.41). Genes: Cds2 (ANHANH_R06764, A0A851QI03)
  a 1,2-diacyl-sn-glycero-3-phosphate + CTP + H(+) = a CDP-1,2-diacyl-sn-glycerol + diphosphate [RHEA:16229]
  1-octadecanoyl-2-(9Z-octadecenoyl)-sn-glycero-3-phosphate + CTP + H(+) = 1-octadecanoyl-2-(9Z-octadecenoyl)-sn-glycero-3-cytidine-5'-diphosphate + diphosphate [RHEA:45664]
  1-octadecanoyl-2-(4Z,7Z,10Z,13Z,16Z,19Z-docosahexaenoyl)-sn-glycero-3-phosphate + CTP + H(+) = 1-octadecanoyl-2-(4Z,7Z,10Z,13Z,16Z,19Z-docosahexaenoyl)-sn-glycero-3-cytidine-5'-diphosphate + diphosphate [RHEA:45668]
  1,2-di-(5Z,8Z,11Z,14Z)-eicosatetraenoyl-sn-glycero-3-phosphate + CTP + H(+) = 1,2-di-(5Z,8Z,11Z,14Z-eicosatetraenoyl)-sn-glycero-3-cytidine-5'-diphosphate + diphosphate [RHEA:45656]
  1,2-di-(9Z-octadecenoyl)-sn-glycero-3-phosphate + CTP + H(+) = 1,2-di-(9Z-octadecenoyl)-sn-glycero-3-cytidine-5'-diphosphate + diphosphate [RHEA:45676]
  1-hexadecanoyl-2-(5Z,8Z,11Z,14Z-eicosatetraenoyl)-sn-glycero-3-phosphate + CTP + H(+) = 1-hexadecanoyl-2-(5Z,8Z,11Z,14Z-eicosatetraenoyl)-sn-glycero-3-cytidine-5'-diphosphate + diphosphate [RHEA:45652]
  1,2-di-(9Z,12Z-octadecadienoyl)-sn-glycero-3-phosphate + CTP + H(+) = 1,2-di-(9Z,12Z-octadecadienoyl)-sn-glycero-3-cytidine-5'-diphosphate + diphosphate [RHEA:45672]
  1-octadecanoyl-2-(5Z,8Z,11Z,14Z-eicosatetraenoyl)-sn-glycero-3-phosphate + CTP + H(+) = 1-octadecanoyl-2-(5Z,8Z,11Z,14Z-eicosatetraenoyl)-sn-glycero-3-cytidine-5'-diphosphate + diphosphate [RHEA:45648]
  1-octadecanoyl-2-(9Z,12Z-octadecadienoyl)-sn-glycero-3-phosphate + CTP + H(+) = 1-octadecanoyl-2-(9Z,12Z-octadecadienoyl)-sn-glycero-3-cytidine-5'-diphosphate + diphosphate [RHEA:45660]

Not placed at a step:
Other members. Genes: Tamm41 (ANHANH_R08515, A0A851QFC7)
